Organism: Aliivibrio fischeri ES114. Proteins placed by automatic annotation (unreviewed entries).

Member: glutathione gamma-glutamate hydrolase (EC 3.4.19.13); gamma-glutamyltransferase (EC 2.3.2.2). Genes: ggt (VF_A0086, Q5E1E0)
  glutathione + H2O = L-cysteinylglycine + L-glutamate [RHEA:28807]
  an S-substituted glutathione + H2O = an S-substituted L-cysteinylglycine + L-glutamate [RHEA:59468]
  an N-terminal (5-L-glutamyl)-[peptide] + an alpha-amino acid = 5-L-glutamyl amino acid + an N-terminal L-alpha-aminoacyl-[peptide] [RHEA:23904]

Pathway: glutathione metabolism (sulfur metabolism) in Aliivibrio fischeri ES114.
